Organism: Brassica rapa

Inferred computationally, by protein orthology, from the curated rice pathway; names of forms and residue numbers follow that pathway's proteins.

Steps (the source gives no order):

Step 1: Transcription of LIC
Outputs: A07p048020.1_BraROA
Compartment: nucleoplasm
Negative regulators: BZR/BES
Where:
  BZR/BES = any of Homologues of BES like (LOC_Os07g39220), Homologues of BZR1 (LOC_Os01g10610)
  Homologues of BES like (LOC_Os07g39220) = any of A07p035720.1_BraROA, A06p016870.1_BraROA, A07p047810.1_BraROA, A08p038420.1_BraROA, A03p051260.1_BraROA, A01p002270.1_BraROA, A03p070730.1_BraROA, A09p073040.1_BraROA, A08g510210.1_BraROA
  Homologues of BZR1 (LOC_Os01g10610) = any of A02p030630.1_BraROA, A07p050930.1_BraROA
Follows, from another pathway: Phospho BZR/BES is dephosphorylated

Step 2: Transcription of HSFA2D
Outputs: Homologues of HSFA2D
Compartment: nucleoplasm
Where:
  Homologues of HSFA2D = any of HSFA2D (A03p045840.1_BraROA), HSFA2D (A09p068470.1_BraROA), HSFA2D (A04p009230.1_BraROA), HSFA2D (A03p052010.1_BraROA)

Step 3: Transcription of WOX6
Outputs: Homologues of WOX6
Compartment: nucleoplasm
Negative regulators: OsHOX1-OsHOX28
Where:
  Homologues of WOX6 = any of WOX6 (A05p054030.1_BraROA), WOX6 (A02p008200.1_BraROA), WOX6 (A10p028120.1_BraROA), WOX6 (A01p058360.1_BraROA)
  OsHOX1-OsHOX28 = complex of Homologues of OsHOX1, Ghost homologue of OsHOX28
  Homologues of OsHOX1 = any of OsHOX1 (A01p021490.1_BraROA), OsHOX1 (A01p022150.1_BraROA), OsHOX1 (A09p027070.1_BraROA), OsHOX1 (A03p053950.1_BraROA), OsHOX1 (A06p053810.1_BraROA)

Step 4: Expression of OsEXPA5
Outputs: Homologues of EXPB5
Compartment: basolateral plasma membrane
Where:
  Homologues of EXPB5 = any of EXPB5 (A04p001970.1_BraROA), EXPB5 (A02p040260.1_BraROA), EXPB5 (A03p025780.1_BraROA), EXPB5 (A07p031350.1_BraROA)

Genes (29): A01p002270.1_BraROA, A01p021490.1_BraROA, A01p022150.1_BraROA, A01p058360.1_BraROA, A02p008200.1_BraROA, A02p030630.1_BraROA, A02p040260.1_BraROA, A03p025780.1_BraROA, A03p045840.1_BraROA, A03p051260.1_BraROA, A03p052010.1_BraROA, A03p053950.1_BraROA, A03p070730.1_BraROA, A04p001970.1_BraROA, A04p009230.1_BraROA, A05p054030.1_BraROA, A06p016870.1_BraROA, A06p053810.1_BraROA, A07p031350.1_BraROA, A07p035720.1_BraROA, A07p047810.1_BraROA, A07p048020.1_BraROA, A07p050930.1_BraROA, A08g510210.1_BraROA, A08p038420.1_BraROA, A09p027070.1_BraROA, A09p068470.1_BraROA, A09p073040.1_BraROA, A10p028120.1_BraROA

These steps make up the pathway: Shoot (tiller) formation and regulation of tiller angle
Plant Reactome R-BRA-9924451; GO: gravitropism (GO:0009630)

Parent pathway: Shoot gravitropism: development, growth, and architecture of shoot in response to gravity